A KEGG organism pathway
Organism: Geobacter benzoatilyticus (Prokaryotes > Bacteria > Thermodesulfobacteriota > Geobacter)
The steps and any description are KEGG's general ones. This genome's genes are matched to them by orthology.

[Reaction sequence 1]
(1) (S)-Malate <=> Pyruvate + CO2. (S)-Malate + NADP+ <=> Pyruvate + CO2 + NADPH + H+ (R00216, EC 1.1.1.40). Catalysed by malate dehydrogenase (oxaloacetate-decarboxylating)(NADP+): JZM60_13340.
(2) Pyruvate => Phosphoenolpyruvate. ATP + Pyruvate + Orthophosphate <=> AMP + Phosphoenolpyruvate + Diphosphate (R00206, EC 2.7.9.1). Catalysed by pyruvate, orthophosphate dikinase: JZM60_02675.

[Reaction sequence 2 (genes listed for only part of it)]
(1) CO2 + D-Ribulose 1,5-bisphosphate => 3-Phospho-D-glycerate. Reaction R00024. No gene is listed for this step.
(2) 3-Phospho-D-glycerate => 3-Phospho-D-glyceroyl phosphate. ATP + 3-Phospho-D-glycerate <=> ADP + 3-Phospho-D-glyceroyl phosphate (R01512, EC 2.7.2.3). Catalysed by phosphoglycerate kinase: pgk (JZM60_13645).
(3) 3-Phospho-D-glyceroyl phosphate => D-Glyceraldehyde 3-phosphate. D-Glyceraldehyde 3-phosphate + Orthophosphate + NAD+ <=> 3-Phospho-D-glyceroyl phosphate + NADH + H+ (R01061, EC 1.2.1.12). Catalysed by glyceraldehyde 3-phosphate dehydrogenase (phosphorylating): JZM60_11360, gap (JZM60_13640).
(4) D-Glyceraldehyde 3-phosphate <=> Glycerone phosphate (R01015, EC 5.3.1.1). Catalysed by triosephosphate isomerase (TIM): JZM60_13650.
(5) D-Glyceraldehyde 3-phosphate + Glycerone phosphate => D-Fructose 1,6-bisphosphate. D-Fructose 1,6-bisphosphate <=> Glycerone phosphate + D-Glyceraldehyde 3-phosphate (R01068, EC 4.1.2.13). Catalysed by fructose-bisphosphate aldolase, class II: JZM60_14720, JZM60_16030.
(6) D-Fructose 1,6-bisphosphate => D-Fructose 6-phosphate. D-Fructose 1,6-bisphosphate + H2O <=> D-Fructose 6-phosphate + Orthophosphate (R00762, EC 3.1.3.11). Catalysed by fructose-1,6-bisphosphatase I: JZM60_13525.
(7) D-Fructose 6-phosphate + D-Glyceraldehyde 3-phosphate <=> D-Erythrose 4-phosphate + D-Xylulose 5-phosphate (R01067, EC 2.2.1.1). Catalysed by transketolase: tkt (JZM60_05660), JZM60_08380, JZM60_08385.
(8) D-Erythrose 4-phosphate + Glycerone phosphate => Sedoheptulose 1,7-bisphosphate. Sedoheptulose 1,7-bisphosphate <=> Glycerone phosphate + D-Erythrose 4-phosphate (R01829, EC 4.1.2.13). Catalysed by fructose-bisphosphate aldolase, class II: JZM60_14720, JZM60_16030.
(9) From the product of step 7: D-Erythrose 4-phosphate + D-Fructose 6-phosphate => Sedoheptulose 7-phosphate + D-Glyceraldehyde 3-phosphate. Sedoheptulose 7-phosphate + D-Glyceraldehyde 3-phosphate <=> D-Erythrose 4-phosphate + D-Fructose 6-phosphate (R08575, EC 2.2.1.2). Catalysed by transaldolase: fsa (JZM60_08135).
(10) From the product of step 8: Sedoheptulose 1,7-bisphosphate => Sedoheptulose 7-phosphate. Reaction R01845. No gene is listed for this step.
(11) Sedoheptulose 7-phosphate + D-Glyceraldehyde 3-phosphate <=> D-Ribose 5-phosphate + D-Xylulose 5-phosphate (R01641, EC 2.2.1.1). Catalysed by transketolase: tkt, JZM60_08380, JZM60_08385.
(12) D-Ribose 5-phosphate <=> D-Ribulose 5-phosphate (R01056, EC 5.3.1.6). Catalysed by ribose 5-phosphate isomerase B: rpiB (JZM60_13685).
(13) From the product of step 11: D-Xylulose 5-phosphate => D-Ribulose 5-phosphate. D-Ribulose 5-phosphate <=> D-Xylulose 5-phosphate (R01529, EC 5.1.3.1). Catalysed by ribulose-phosphate 3-epimerase: JZM60_05785.
(14) D-Ribulose 5-phosphate => D-Ribulose 1,5-bisphosphate. Reaction R01523. No gene is listed for this step.

[Further reactions]
* Oxaloacetate => (S)-Malate. (S)-Malate + NAD+ <=> Oxaloacetate + NADH + H+ (R00342, EC 1.1.1.37). Catalysed by malate dehydrogenase: mdh (JZM60_12065).
* Oxaloacetate => Phosphoenolpyruvate. ATP + Oxaloacetate <=> ADP + Phosphoenolpyruvate + CO2 (R00341, EC 4.1.1.49). Catalysed by phosphoenolpyruvate carboxykinase (ATP): pckA (JZM60_03745).

This pathway is Carbon fixation in photosynthetic organisms - Geobacter benzoatilyticus.
KEGG pathway gbz00710
Class: Metabolism > Energy metabolism

[Modules complete in this genome]
* CAM (Crassulacean acid metabolism), light (M00169)
